Organism: Micrococcus luteus NCTC 2665, genome GCF_000023205.1 (Actinomycetota); 6 of 6 orthologous groups of one pathway present.

- GdhA, Glutamate dehydrogenase (COG0334; EC 1.4.1.2;EC 1.4.1.4): MLUT_RS12005 (WP_010079708.1, 426 aa), MLUT_RS13770 (WP_010079386.1, 446 aa)
- GlnA, Glutamine synthetase (COG0174; EC 6.3.1.2): MLUT_RS18210 (WP_010078521.1, 474 aa), MLUT_RS18225 (WP_010078518.1, 446 aa)
- GltB1, Glutamate synthase domain 1 (COG0067; EC 1.4.1.13): MLUT_RS17015 (WP_012750865.1, 1550 aa)
- GltB2, Glutamate synthase domain 2 (COG0069; EC 1.4.1.13): MLUT_RS17015 (WP_012750865.1, 1550 aa), MLUT_RS19745 (WP_010080438.1, 378 aa), MLUT_RS21170 (WP_111763546.1, 664 aa)
- GltB3, Glutamate synthase domain 3 (COG0070; EC 1.4.1.13): MLUT_RS17015 (WP_012750865.1, 1550 aa)
- GltD, NADPH-dependent glutamate synthase small chain (COG0493; EC 1.4.1.13): MLUT_RS16535 (WP_012750842.1, 476 aa), MLUT_RS17020 (WP_010078754.1, 486 aa), MLUT_RS17535 (WP_029248204.1, 701 aa), MLUT_RS20325 (WP_010080341.1, 472 aa)

Pathway or system: Glutamine biosynthesis.
